Organism: Lysobacter arseniciresistens ZS79. Proteins placed by automatic annotation (unreviewed entries).

Sub-pathway: AMP from IMP
Step 1 of 2: adenylosuccinate synthase (EC 6.3.4.4). Genes: purA (N799_12590, A0A0A0F1I8)
  IMP + L-aspartate + GTP = N(6)-(1,2-dicarboxyethyl)-AMP + GDP + phosphate + 2 H(+) [RHEA:15753]
Step 2 of 2: adenylosuccinate lyase (EC 4.3.2.2). Genes: N799_10620 (A0A0A0F439)
  (2S)-2-[5-amino-1-(5-phospho-beta-D-ribosyl)imidazole-4-carboxamido]succinate = 5-amino-1-(5-phospho-beta-D-ribosyl)imidazole-4-carboxamide + fumarate [RHEA:23920]
  N(6)-(1,2-dicarboxyethyl)-AMP = fumarate + AMP [RHEA:16853]

Pathway: AMP biosynthesis via de novo pathway (purine metabolism) in Lysobacter arseniciresistens ZS79.
